FMN biosynthesis in Sphingomonas dokdonensis

Class: Cofactor biosynthesis. Proteins placed by automatic annotation (unreviewed entries).

Sub-pathway: FMN from riboflavin (ATP route)
Step 1 of 1: riboflavin kinase (EC 2.7.1.26); FAD synthase (EC 2.7.7.2). Genes: ribF (SPDO_10790, A0A245ZMV7)
  riboflavin + ATP = FMN + ADP + H(+) [RHEA:14357]
  FMN + ATP + H(+) = FAD + diphosphate [RHEA:17237]
